GMP biosynthesis via salvage pathway in Lentilactobacillus kefiri

Class: Purine metabolism. Proteins placed by automatic annotation (unreviewed entries).

Sub-pathway: GMP from guanine
Step 1 of 1: hypoxanthine phosphoribosyltransferase (EC 2.4.2.8). Genes: hprT (LKE01_11680, A0A511DYW3)
  IMP + diphosphate = hypoxanthine + 5-phospho-alpha-D-ribose 1-diphosphate [RHEA:17973]
  GMP + diphosphate = guanine + 5-phospho-alpha-D-ribose 1-diphosphate [RHEA:25424]
